MapMan bin: Protein homeostasis > proteolysis > metallopeptidase activities > FtsH endopeptidase activities > FtsH mitochondrial protease complexes
Species: Oryza sativa Kitaake
Database: MapMan bin assignment (PLAZA 5.0)
Identifier: 19.4.5.8.1
Parent bin: Protein homeostasis > proteolysis > metallopeptidase activities > FtsH endopeptidase activities
Child terms with annotated genes: Protein homeostasis > proteolysis > metallopeptidase activities > FtsH endopeptidase activities > FtsH mitochondrial protease complexes > component FtsH4/11 (3); Protein homeostasis > proteolysis > metallopeptidase activities > FtsH endopeptidase activities > FtsH mitochondrial protease complexes > FtsH3/10 matrix-AAA protease heterodimers (4)

Protein homeostasis > proteolysis > metallopeptidase activities > FtsH endopeptidase activities > FtsH mitochondrial protease complexes > component FtsH4/11 (3):
- OsKitaake01g216200
- OsKitaake01g216300
- OsKitaake01g244800

Protein homeostasis > proteolysis > metallopeptidase activities > FtsH endopeptidase activities > FtsH mitochondrial protease complexes > FtsH3/10 matrix-AAA protease heterodimers (4):
- OsKitaake02g221500
- OsKitaake04g157100
- OsKitaake01g395900
- OsKitaake05g186200
